Penicillin and cephalosporin biosynthesis - Pleurocapsa sp. PCC 7327
KEGG pathway plp00311
Organism: Pleurocapsa sp. PCC 7327 (Prokaryotes > Bacteria > Cyanobacteriota > Pleurocapsa)
Projected from a reference pathway through KEGG orthologs, so not all of it need apply to this organism.
Class: Metabolism > Biosynthesis of other secondary metabolites

[Reactions]
- Isopenicillin N <=> Penicillin N (R04147, EC 5.1.1.17). Catalysed by isopenicillin-N epimerase: Ple7327_4280.
- Penicillin => Penicilloic acid. Penicillin + H2O <=> Penicilloic acid (R06363, EC 3.5.2.6). Catalysed by beta-lactamase class A: Ple7327_0674.
